A KEGG organism pathway
Organism: Caloenas nicobarica (Nicobar pigeon) (Eukaryotes > Animals > Birds > other Neoaves)
Derived from the reference map by orthology, which does not show that the pathway is active here.
Only part of this genome's gene assignments is listed here.

Genes:
* CFTR (135988061): cystic fibrosis transmembrane conductance regulator [K05031; EC 5.6.1.6]
* ABCC8 (135989179): ATP-binding cassette subfamily C (CFTR/MRP) member 8 [K05032]
* ABCC9 (135984584): ATP-binding cassette subfamily C (CFTR/MRP) member 9 [K05033]
* ABCA1 (136001948): ATP-binding cassette, subfamily A (ABC1), member 1 [K05641]
* ABCA2 (135996527): ATP-binding cassette, subfamily A (ABC1), member 2 [K05642]
* ABCA3 (135994594): ATP-binding cassette, subfamily A (ABC1), member 3 [K05643]
* ABCA4 (136002602): ATP-binding cassette, subfamily A (ABC1), member 4 [K05644]
* ABCA12 (135990117): ATP-binding cassette, subfamily A (ABC1), member 12 [K05646]
* ABCA5 (135995944): ATP-binding cassette, subfamily A (ABC1), member 5 [K05648]
* 135996062: ATP-binding cassette, subfamily A (ABC1), member 9 [K05651]
* 136000799: ATP-binding cassette, subfamily B (MDR/TAP), member 2 [K05653; EC 7.4.2.14]
* TAP2 (136000766): ATP-binding cassette, subfamily B (MDR/TAP), member 3 [K05654; EC 7.4.2.14]
* ABCB8 (135986200): ATP-binding cassette, subfamily B (MDR/TAP), member 8 [K05655]
* ABCB10 (135987417): ATP-binding cassette, subfamily B (MDR/TAP), member 10 [K05657]
* 135986062: ATP-binding cassette, subfamily B (MDR/TAP), member 1 [K05658; EC 7.6.2.2]
* 135985909: ATP-binding cassette, subfamily B (MDR/TAP), member 4 [K05659; EC 7.6.2.2]
* ABCB5 (135985366): ATP-binding cassette, subfamily B (MDR/TAP), member 5 [K05660]
* ABCB6 (135990507): ATP-binding cassette, subfamily B (MDR/TAP), member 6 [K05661]
* ABCB7 (135993428): ATP-binding cassette, subfamily B (MDR/TAP), member 7 [K05662]
* ABCB11 (135990557): ATP-binding cassette, subfamily B (MDR/TAP), member 11 [K05664]
* 135994566: ATP-binding cassette, subfamily C (CFTR/MRP), member 1 [K05665; EC 7.6.2.3]
* ABCC2 (135991168): ATP-binding cassette, subfamily C (CFTR/MRP), member 2 [K05666]
* ABCC3 (135995953): ATP-binding cassette, subfamily C (CFTR/MRP), member 3 [K05667]
* ABCC5 (135991260): ATP-binding cassette, subfamily C (CFTR/MRP), member 5 [K05668]
* ABCC6 (135994597): ATP-binding cassette, subfamily C (CFTR/MRP), member 6 [K05669]
* 135987041: ATP-binding cassette, subfamily C (CFTR/MRP), member 13 [K05670]
* ABCC4 (135992763): ATP-binding cassette, subfamily C (CFTR/MRP), member 4 [K05673]
* ABCC10 (135986569): ATP-binding cassette, subfamily C (CFTR/MRP), member 10 [K05674]
* ABCD2 (135984814): ATP-binding cassette, subfamily D (ALD), member 2 [K05676; EC 7.6.2.4]
* ABCD3 (136001694): ATP-binding cassette, subfamily D (ALD), member 3 [K05677; EC 7.6.2.4]
* ABCD4 (135989902): ATP-binding cassette, subfamily D (ALD), member 4 [K05678; EC 7.6.2.8]
* ABCG1 (135986490): ATP-binding cassette, subfamily G (WHITE), member 1 [K05679]
* ABCG4 (135998821): ATP-binding cassette, subfamily G (WHITE), member 4 [K05680]
* ABCG2 (135988039): ATP-binding cassette, subfamily G (WHITE), member 2 [K05681]
* 135990745: ATP-binding cassette, subfamily G (WHITE), member 2 [K05681]
* ABCG5 (135986583): ATP-binding cassette, subfamily G (WHITE), member 5 (sterolin 1) [K05683]
* 135986599: ATP-binding cassette, subfamily G (WHITE), member 5 (sterolin 1) [K05683]
* ABCG8 (135987267): ATP-binding cassette, subfamily G (WHITE), member 8 (sterolin 2) [K05684]

Name of this pathway: ABC transporters - Caloenas nicobarica (Nicobar pigeon)
KEGG pathway cnic02010
Class: Environmental Information Processing > Membrane transport
